Organism: Triticum turgidum
Source: MapMan bin assignment (PLAZA 5.0)

Genes assigned to this bin (61):
TRITD3Av1G008600, TRITD2Av1G138590, TRITD1Bv1G170450, TRITD7Av1G195070, TRITD6Av1G226070, TRITD7Bv1G205590, TRITD6Bv1G068210, TRITD2Bv1G216620, TRITD1Av1G182800, TRITD2Bv1G048190, TRITD7Bv1G051620, TRITD7Bv1G050860, TRITD2Bv1G029780, TRITD2Av1G275080, TRITD4Av1G141690, TRITD3Av1G059470, TRITD7Av1G051830, TRITD2Bv1G121710, TRITD3Bv1G220470, TRITD4Av1G064480, TRITD3Av1G232630, TRITD2Bv1G061540, TRITD5Av1G010760, TRITD2Bv1G205420, TRITD3Bv1G192380,
TRITD2Av1G200190, TRITD2Av1G027910, TRITD5Bv1G124090, TRITD4Bv1G067860, TRITD4Av1G055670, TRITD4Bv1G060010, TRITD4Bv1G111100, TRITD7Bv1G221180, TRITD1Bv1G142190, TRITD2Bv1G163380, TRITD3Bv1G012190, TRITD3Av1G210260, TRITD2Bv1G036190, TRITD2Av1G022900, TRITD7Av1G255750, TRITD5Bv1G008590, TRITD5Bv1G098840, TRITD5Av1G119400, TRITD4Bv1G118290, TRITD1Av1G155410, TRITD2Bv1G239090, TRITD7Av1G075210, TRITD2Av1G244650, TRITD2Av1G254480, TRITD4Av1G069300,
TRITD7Bv1G026230, TRITD7Av1G076230, TRITD2Av1G037240, TRITD4Av1G179110, TRITD1Bv1G170470, TRITD4Bv1G025060, TRITD4Av1G104480, TRITD2Av1G048640, TRITD3Bv1G066430, TRITD4Bv1G106860, TRITD6Av1G059410

MapMan bin: Protein modification > phosphorylation > TKL protein kinase superfamily > protein kinase (LRR-III)
Identifier: 18.4.1.3
Parent bin: Protein modification > phosphorylation > TKL protein kinase superfamily
